Organism: Anser brachyrhynchus. Proteins placed by automatic annotation (unreviewed entries).

Sub-pathway: xanthine from guanine
Step 1 of 1: guanine deaminase (EC 3.5.4.3). Genes: GDA (A0A8B9CQ64)
  guanine + H2O + H(+) = xanthine + NH4(+) [RHEA:14665]

Pathway: guanine degradation (purine metabolism) in Anser brachyrhynchus.
